Tyrosine metabolism in Caballeronia glathei DSM 50014
Subsystem of EMBL GEMs Caballeronia glathei DSM 50014, a genome-scale metabolic model of Caballeronia glathei DSM 50014. It holds 6 reactions and 6 genes.
The model file names no subsystems; reactions are grouped by the subsystem or pathway that their identifiers have in BiGG, VMH, KEGG or MetaCyc, so a group may be only a fragment of its pathway.

1. 4 Hydroxyphenylpyruvateoxygen oxidoreductase, EC 1.13.11.27
   3-(4-Hydroxyphenyl)pyruvate + O2 -> CO2 + Homogentisate  (cytosol)
   Genes: WP_035924850.1

2. Homogentisateoxygen 1 2 oxidoreductase  decyclizing, EC 1.13.11.5
   O2 + Homogentisate -> H+ + 4 Maleylacetoacetate  (cytosol)
   Genes: WP_035926586.1

3. Maleylacetoacetate isomerase, EC 5.2.1.2
   4 Maleylacetoacetate -> 4 Fumarylacetoacetate  (cytosol)
   Genes: WP_035941343.1

4. Fumarylacetoacetase, EC 3.7.1.2
   H2O + 4 Fumarylacetoacetate -> Acetoacetate + Fumarate + H+  (cytosol)
   Genes: WP_035926583.1

5. 2-hydroxyhepta-2,4-diene-1,7-dioate isomerase
   2-Hydroxyhepta-2-4-dienedioate <-> 2-Oxohept-3-ene-1,7-dioate  (cytosol)
   Genes: WP_035929110.1 or WP_035939722.1

6. 2-oxo-hept-3-ene-1,7-dioate hydratase, EC 4.2.1.-
   H2O + 2-Oxohept-3-ene-1,7-dioate -> 2,4-Dihydroxyhept-2-enedioate  (cytosol)

Genes: WP_035924850.1, WP_035926583.1, WP_035926586.1, WP_035929110.1, WP_035939722.1, WP_035941343.1